Dimethylallyl diphosphate biosynthesis in Kocuria subflava

Class: Isoprenoid biosynthesis. Proteins placed by automatic annotation (unreviewed entries).

Sub-pathway: dimethylallyl diphosphate from (2E)-4-hydroxy-3-methylbutenyl diphosphate
Step 1 of 1: 4-hydroxy-3-methylbut-2-enyl diphosphate reductase (EC 1.17.7.4). Genes: ispH (GTW58_08585, A0A846TLB1)
  isopentenyl diphosphate + 2 oxidized [2Fe-2S]-[ferredoxin] + H2O = (2E)-4-hydroxy-3-methylbut-2-enyl diphosphate + 2 reduced [2Fe-2S]-[ferredoxin] + 2 H(+) [RHEA:24488]
  dimethylallyl diphosphate + 2 oxidized [2Fe-2S]-[ferredoxin] + H2O = (2E)-4-hydroxy-3-methylbut-2-enyl diphosphate + 2 reduced [2Fe-2S]-[ferredoxin] + 2 H(+) [RHEA:24825]

Sub-pathway: dimethylallyl diphosphate from isopentenyl diphosphate
Step 1 of 1: isopentenyl-diphosphate Delta-isomerase (EC 5.3.3.2). Genes: idi (GTW58_00745, A0A846U408)
  isopentenyl diphosphate = dimethylallyl diphosphate [RHEA:23284]
